# Psychrobacter sp. G

Carbohydrate-active enzymes of this genome, by CAZy family (locus or protein name [GenBank protein]).
Taxonomy ID: 571800
Lineage: cellular organisms; Bacteria; Pseudomonadati; Pseudomonadota; Gammaproteobacteria; Moraxellales; Moraxellaceae; Psychrobacter; unclassified Psychrobacter
Glycoside Hydrolases (GH) in 8 proteins; GlycosylTransferases (GT) in 24 proteins; Carbohydrate Esterases (CE) in 2 proteins; Carbohydrate-Binding Modules (CBM) in 5 proteins

GH3 (1): PSYCG_01785 [AGP47933.1]
GH23 (3): PSYCG_05815 [AGP48688.1]; PSYCG_02215 [AGP48014.1]; PSYCG_11090 [AGP49696.1]
GH23+CBM50+CBM50+CBM50+CBM50+CBM50+CBM50+CBM50 (1): PSYCG_05810 [AGP48687.1]
GH103 (2): PSYCG_12125 [AGP49893.1]; PSYCG_03610 [AGP48259.1]
GHnc (1): PSYCG_07785 [AGP47588.1]
GT2 (5): PSYCG_09570 [AGP49414.1]; PSYCG_06585 [AGP48838.1]; PSYCG_03425 [AGP48223.1]; PSYCG_03430 [AGP48224.1]; PSYCG_03465 [AGP48231.1]
GT2+GT2 (1): PSYCG_06180 (fragment) [AGP48758.1]
GT4 (6): PSYCG_06185 [AGP48759.1]; PSYCG_03445 [AGP48227.1]; PSYCG_03470 [AGP48232.1]; PSYCG_04630 [AGP48456.1]; PSYCG_06165 [AGP48755.1]; PSYCG_06170 [AGP48756.1]
GT19 (1): PSYCG_07890 [AGP49093.1]
GT20 (1): PSYCG_09590 [AGP49418.1]
GT25 (1): PSYCG_06175 [AGP48757.1]
GT28 (1): PSYCG_11015 [AGP49681.1]
GT30 (1): PSYCG_08930 [AGP49293.1]
GT51 (3): PSYCG_10265 [AGP49535.1]; PSYCG_11760 [AGP49827.1]; PSYCG_08490 [AGP49209.1]
GT73 (1): PSYCG_06190 [AGP48760.1]
GT119 (2): PSYCG_12645 [AGP49990.1]; PSYCG_07780 [AGP49073.1]
GT134 (1): PSYCG_03435 [AGP48225.1]
CE4 (1): PSYCG_10445 [AGP49570.1]
CE11 (1): PSYCG_10985 (LpxC) [AGP49675.1]
CBM50 (4): PSYCG_02890 [AGP48127.1]; PSYCG_13340 [AGP50113.1]; PSYCG_03605 [AGP48258.1]; PSYCG_02635 [AGP48092.1]